A KEGG organism pathway
Organism: Mammaliicoccus vitulinus (Prokaryotes > Bacteria > Bacilli > Mammaliicoccus)
Projected from a reference pathway through KEGG orthologs, so not all of it need apply to this organism.

Reactions:
di-trans,poly-cis-Undecaprenyl diphosphate => di-trans,poly-cis-Undecaprenyl phosphate. di-trans,poly-cis-Undecaprenyl diphosphate + H2O <=> di-trans,poly-cis-Undecaprenyl phosphate + Orthophosphate (R05627, EC 3.6.1.27). Catalysed by undecaprenyl-diphosphatase: I6J10_00820, I6J10_09020; undecaprenyl-diphosphatase: I6J10_04525.
UDP-N-acetyl-D-glucosamine + di-trans,poly-cis-Undecaprenyl phosphate => beta-GlcNAc-P-undecaprenol. UDP-N-acetyl-D-glucosamine + di-trans,poly-cis-Undecaprenyl phosphate <=> UDP + beta-GlcNAc-P-undecaprenol (R12808). Catalysed by lipoteichoic acid polyisoprenyl-phosphate beta-N-acetylglucosaminyltransferase: I6J10_03390.
beta-GlcNAc-P-undecaprenol + Polyglycerolphosphate lipoteichoic acid => (DAG)1 (Glc)2 (GlcNAc)1 (Gro)2 (*)1 (P)2. n beta-GlcNAc-P-undecaprenol + Polyglycerolphosphate lipoteichoic acid <=> n di-trans,poly-cis-Undecaprenyl phosphate + G13185 (R12811). Catalysed by lipoteichoic acid glycosylation protein: I6J10_03380, I6J10_03385.
D-Alanine + (DAG)1 (Glc)2 (GlcNAc)1 (Gro)2 (*)1 (P)2 => (Ala)1 (DAG)1 (Glc)2 (GlcNAc)1 (Gro)2 (*)1 (P)2. ATP + D-Alanine + G13185 <=> AMP + Diphosphate + G13186 (R12812, EC 6.1.1.13). Catalysed by D-alanine--poly(phosphoribitol) ligase subunit 1: dltA (I6J10_01710); membrane protein involved in D-alanine export: dltB (I6J10_01715); D-alanine transfer protein: dltD (I6J10_01725); D-alanine--poly(phosphoribitol) ligase subunit 2: dltC (I6J10_01720).
D-Alanine + (DAG)1 (Gal)2 (Glc)1 (Gro)2 (*)1 (P)2 => (Ala)1 (DAG)1 (Gal)2 (Glc)1 (Gro)2 (*)1 (P)2. ATP + D-Alanine + G13192 <=> AMP + Diphosphate + G13193 (R12904, EC 6.1.1.13). Catalysed by D-alanine--poly(phosphoribitol) ligase subunit 1: dltA; membrane protein involved in D-alanine export: dltB; D-alanine transfer protein: dltD; D-alanine--poly(phosphoribitol) ligase subunit 2: dltC.
UDP-N-acetyl-D-glucosamine + di-trans,poly-cis-Undecaprenyl phosphate => N-Acetyl-alpha-D-glucosaminyl-diphospho-ditrans,octacis-undecaprenol. UDP-N-acetyl-D-glucosamine + di-trans,poly-cis-Undecaprenyl phosphate <=> N-Acetyl-alpha-D-glucosaminyl-diphospho-ditrans,octacis-undecaprenol + UMP (R12859, EC 2.7.8.33). Catalysed by UDP-GlcNAc:undecaprenyl-phosphate/decaprenyl-phosphate GlcNAc-1-phosphate transferase: I6J10_01115.
N-Acetyl-alpha-D-glucosaminyl-diphospho-ditrans,octacis-undecaprenol + UDP-N-acetyl-D-mannosamine => N-Acetyl-beta-D-mannosaminyl-(1->4)-N-acetyl-alpha-D-glucosaminyl-diphospho-ditrans,octacis-undecaprenol. UDP-N-acetyl-D-mannosamine + N-Acetyl-alpha-D-glucosaminyl-diphospho-ditrans,octacis-undecaprenol <=> N-Acetyl-beta-D-mannosaminyl-(1->4)-N-acetyl-alpha-D-glucosaminyl-diphospho-ditrans,octacis-undecaprenol + UDP (R06129, EC 2.4.1.187). Catalysed by N-acetylglucosaminyldiphosphoundecaprenol N-acetyl-beta-D-mannosaminyltransferase: I6J10_02290.
N-Acetyl-beta-D-mannosaminyl-(1->4)-N-acetyl-alpha-D-glucosaminyl-diphospho-ditrans,octacis-undecaprenol + CDP-glycerol => 4-O-[(2R)-1-Glycerophospho]-N-acetyl-beta-D-mannosaminyl-(1->4)-N-acetyl-alpha-D-glucosaminyl-diphospho-ditrans,octacis-undecaprenol. CDP-glycerol + N-Acetyl-beta-D-mannosaminyl-(1->4)-N-acetyl-alpha-D-glucosaminyl-diphospho-ditrans,octacis-undecaprenol <=> CMP + 4-O-[(2R)-1-Glycerophospho]-N-acetyl-beta-D-mannosaminyl-(1->4)-N-acetyl-alpha-D-glucosaminyl-diphospho-ditrans,octacis-undecaprenol (R12860, EC 2.7.8.44). Catalysed by teichoic acid glycerol-phosphate primase: I6J10_02330.
CDP-glycerol + 4-O-[(2R)-1-Glycerophospho]-N-acetyl-beta-D-mannosaminyl-(1->4)-N-acetyl-alpha-D-glucosaminyl-diphospho-ditrans,octacis-undecaprenol => PolyGroP-WTA. n CDP-glycerol + 4-O-[(2R)-1-Glycerophospho]-N-acetyl-beta-D-mannosaminyl-(1->4)-N-acetyl-alpha-D-glucosaminyl-diphospho-ditrans,octacis-undecaprenol <=> n CMP + PolyGroP-WTA (R12861, EC 2.7.8.12). Catalysed by CDP-glycerol glycerophosphotransferase: I6J10_02365, I6J10_02370.
PolyGroP-WTA + UDP-D-glucose => alpha-Glycosylated WTA. n UDP-D-glucose + PolyGroP-WTA <=> n UDP + alpha-Glycosylated WTA (R12862, EC 2.4.1.52). Catalysed by poly(glycerol-phosphate) alpha-glucosyltransferase: I6J10_00150.
D-Alanine + alpha-Glycosylated WTA => (Ala)1 (Glc)1 (GlcNAc)1 (Gro)2 (ManNAc)1 (*)1 (P)2 (PP-Und)1. ATP + D-Alanine + alpha-Glycosylated WTA <=> AMP + Diphosphate + G13180 (R12863, EC 6.1.1.13). Catalysed by D-alanine--poly(phosphoribitol) ligase subunit 1: dltA; membrane protein involved in D-alanine export: dltB; D-alanine transfer protein: dltD; D-alanine--poly(phosphoribitol) ligase subunit 2: dltC.
D-Alanine + beta-Glycosylated WTA => (Ala)1 (Glc)1 (GlcNAc)1 (Gro)1 (ManNAc)1 (Rib-ol)2 (*)1 (P)3 (PP-Und)1. ATP + D-Alanine + beta-Glycosylated WTA <=> AMP + Diphosphate + G13171 (R12867, EC 6.1.1.13). Catalysed by D-alanine--poly(phosphoribitol) ligase subunit 1: dltA; membrane protein involved in D-alanine export: dltB; D-alanine transfer protein: dltD; D-alanine--poly(phosphoribitol) ligase subunit 2: dltC.
D-Alanine + alpha-O-GlcNAcylated WTA => (Ala)1 (GlcNAc)2 (Gro)2 (ManNAc)1 (Rib-ol)1 (*)1 (P)3 (PP-Und)1. ATP + D-Alanine + alpha-O-GlcNAcylated WTA <=> AMP + Diphosphate + G13175 (R12871, EC 6.1.1.13). Catalysed by D-alanine--poly(phosphoribitol) ligase subunit 1: dltA; membrane protein involved in D-alanine export: dltB; D-alanine transfer protein: dltD; D-alanine--poly(phosphoribitol) ligase subunit 2: dltC.
(GlcNAc)1 (Gro)2 (ManNAc)1 (Rib-ol)1 (*)1 (P)3 (PP-Und)1 + UDP-N-acetyl-D-glucosamine => beta-O-GlcNAcylated WTA. n UDP-N-acetyl-D-glucosamine + G13173 <=> n UDP + beta-O-GlcNAcylated WTA (R12872, EC 2.4.1.355). Catalysed by poly(ribitol-phosphate) beta-N-acetylglucosaminyltransferase: I6J10_02375.
D-Alanine + beta-O-GlcNAcylated WTA => (Ala)1 (GlcNAc)2 (Gro)2 (ManNAc)1 (Rib-ol)1 (*)1 (P)3 (PP-Und)1. ATP + D-Alanine + beta-O-GlcNAcylated WTA <=> AMP + Diphosphate + G13177 (R12873, EC 6.1.1.13). Catalysed by D-alanine--poly(phosphoribitol) ligase subunit 1: dltA; membrane protein involved in D-alanine export: dltB; D-alanine transfer protein: dltD; D-alanine--poly(phosphoribitol) ligase subunit 2: dltC.
D-Alanine + (GlcNAc)2 (Gro)2 (ManNAc)1 (Rib-ol)1 (*)1 (P)3 (PP-Und)1 => (Ala)1 (GlcNAc)2 (Gro)2 (ManNAc)1 (Rib-ol)1 (*)1 (P)3 (PP-Und)1. ATP + D-Alanine + G13178 <=> AMP + Diphosphate + G13179 (R12875, EC 6.1.1.13). Catalysed by D-alanine--poly(phosphoribitol) ligase subunit 1: dltA; membrane protein involved in D-alanine export: dltB; D-alanine transfer protein: dltD; D-alanine--poly(phosphoribitol) ligase subunit 2: dltC.
UDP-N-acetyl-alpha-D-glucosamine => UDP-2-acetamido-4-dehydro-2,6-dideoxyglucose. UDP-N-acetyl-alpha-D-glucosamine <=> UDP-2-acetamido-4-dehydro-2,6-dideoxyglucose + H2O (R10266, EC 4.2.1.135). Catalysed by UDP-N-acetylglucosamine 4,6-dehydratase: I6J10_00240.
UDP-D-glucose + 1,2-Diacyl-sn-glycerol => beta-Glc-DAG. UDP-D-glucose + 1,2-Diacyl-sn-glycerol <=> UDP + beta-Glc-DAG (R12898, EC 2.4.1.315). Catalysed by processive 1,2-diacylglycerol beta-glucosyltransferase: I6J10_02130.
UDP-D-glucose + beta-Glc-DAG => Glc2-DAG. UDP-D-glucose + beta-Glc-DAG <=> UDP + Glc2-DAG (R12899, EC 2.4.1.315). Catalysed by processive 1,2-diacylglycerol beta-glucosyltransferase: I6J10_02130.
Phosphatidylglycerol + Glc2-DAG => GroP-Glc2DAG. Phosphatidylglycerol + Glc2-DAG <=> 1,2-Diacyl-sn-glycerol + GroP-Glc2DAG (R12900, EC 2.7.8.20). Catalysed by lipoteichoic acid synthase: ltaS (I6J10_00965).
Phosphatidylglycerol + GroP-Glc2DAG => Polyglycerolphosphate lipoteichoic acid. n Phosphatidylglycerol + GroP-Glc2DAG <=> n 1,2-Diacyl-sn-glycerol + Polyglycerolphosphate lipoteichoic acid (R12901). Catalysed by lipoteichoic acid synthase: ltaS.
Phosphatidylglycerol + GroP-Gal-Glc-DAG => Polyglycerolphosphate lipoteichoic acid. n Phosphatidylglycerol + GroP-Gal-Glc-DAG <=> n 1,2-Diacyl-sn-glycerol + Polyglycerolphosphate lipoteichoic acid (R12813). Catalysed by lipoteichoic acid synthase: ltaS.

Other genes on the map:
I6J10_02285: LCP family protein [K01005; EC 2.7.8.-]
I6J10_04230: LCP family protein [K01005; EC 2.7.8.-]
I6J10_09530: LCP family protein [K01005; EC 2.7.8.-]

The pathway described above: Teichoic acid biosynthesis - Mammaliicoccus vitulinus
KEGG pathway mvt00552
Class: Metabolism > Glycan biosynthesis and metabolism

Teichoic acids (TAs) are a class of cell surface glycopolymers found in the cell wall of Gram-positive bacteria. They are anionic polymers consisting of glycerol phosphate (GroP) or ribitol phosphate (RboP) repeat units linked by phosphodiester bonds. There are two types of teichoic acids: wall teichoic acid (WTA), which is attached to peptidoglycan by a disaccharide linkage unit, and lipoteichoic acid (LTA), which is attached to the plasma membrane by the Glc-DAG anchor. The repat units of both WTA and LTA may further be modified by glycosyl residues and/or D-alanine esters, generating structural variations.
